AGORA2 Bacillus licheniformis ERR2221106: Histidine metabolism
Organism: Bacillus licheniformis ERR2221106
12 reactions and 14 genes.

reaction | equation | compartment | EC | gene rule | PMID
ATP phosphoribosyltransferase | ATP + 5-Phospho-alpha-D-ribose 1-diphosphate → Diphosphate + 1-(5-Phosphoribosyl)-ATP | cytosol | 2.4.2.17 | ERR2221106.contigs.RAST.CDS.2175 or (ERR2221106.contigs.RAST.CDS.2176 and unknown gene) | -
phosphoribosyl-ATP pyrophosphatase | H2O + 1-(5-Phosphoribosyl)-ATP → H+ + Diphosphate + 1-(5-Phosphoribosyl)-AMP | cytosol | 3.6.1.31 | ERR2221106.contigs.RAST.CDS.2169 and ERR2221106.contigs.RAST.CDS.2169 | -
phosphoribosyl-AMP cyclohydrolase | H2O + 1-(5-Phosphoribosyl)-AMP → 1-(5-Phosphoribosyl)-5-[(5-phosphoribosylamino)methylideneamino]imidazole-4-carboxamide | cytosol | 3.5.4.19 | ERR2221106.contigs.RAST.CDS.2169 and ERR2221106.contigs.RAST.CDS.2169 | -
1-(5-phosphoribosyl)-5-[(5-phosphoribosylamino)methylideneamino)imidazole-4-carboxamide isomerase | 1-(5-Phosphoribosyl)-5-[(5-phosphoribosylamino)methylideneamino]imidazole-4-carboxamide ⇌ 5-[(5-phospho-1-deoxyribulos-1-ylamino)methylideneamino]-1-(5-phosphoribosyl)imidazole-4-carboxamide | cytosol | 5.3.1.16 | ERR2221106.contigs.RAST.CDS.2171 | -
Imidazole-glycerol-3-phosphate synthase | L-glutamine + 5-[(5-phospho-1-deoxyribulos-1-ylamino)methylideneamino]-1-(5-phosphoribosyl)imidazole-4-carboxamide → 5-Amino-1-(5-Phospho-D-ribosyl)imidazole-4-carboxamide + D-erythro-1-(Imidazol-4-yl)glycerol 3-phosphate + L-glutamate + H+ | cytosol | 2.4.2.- | ERR2221106.contigs.RAST.CDS.2172 and ERR2221106.contigs.RAST.CDS.2170 | -
imidazoleglycerol-phosphate dehydratase | D-erythro-1-(Imidazol-4-yl)glycerol 3-phosphate → H2O + 3-(Imidazol-4-yl)-2-oxopropyl phosphate | cytosol | 4.2.1.19 | ERR2221106.contigs.RAST.CDS.2173 | -
Histidinol-phosphate aminotransferase (EC 2.6.1.9) | 2-Oxoglutarate + L-Histidinol phosphate ⇌ L-glutamate + 3-(Imidazol-4-yl)-2-oxopropyl phosphate | cytosol | 2.6.1.9 | ERR2221106.contigs.RAST.CDS.1422 and ERR2221106.contigs.RAST.CDS.1422 | -
histidinol-phosphatase | H2O + L-Histidinol phosphate → L-Histidinol + phosphate | cytosol | 3.1.3.15 | ERR2221106.contigs.RAST.CDS.4400 | -
L-histidinol:NAD+ oxidoreductase | L-Histidinol + NAD+ ⇌ H+ + L-Histidinal + NADH | cytosol | - | ERR2221106.contigs.RAST.CDS.2174 | -
L-histidinal:NAD+ oxidoreductase | H2O + L-Histidinal + NAD+ → 2 H+ + L-histidine + NADH | cytosol | - | ERR2221106.contigs.RAST.CDS.2174 | -
Imidazole Acetaldeyde Dehydrogenase | H2O + imidazole-4-acetaldehyde + NAD+ → 2 H+ + imidazol-4-ylacetate + NADH | cytosol | 1.2.1.3 | ERR2221106.contigs.RAST.CDS.2949 or ERR2221106.contigs.RAST.CDS.1588 or ERR2221106.contigs.RAST.CDS.2415 | -
iad[c] amidohydrolase | H2O + Indole-3-acetamide → indole-3-acetate + Ammonium | cytosol | 3.5.1.4 | ERR2221106.contigs.RAST.CDS.3645 | -